Cell cycle organisation > mitosis and meiosis > metaphase to anaphase transition > Anaphase-Promoting Complex/Cyclosome (APC/C)-dependent ubiquitination > E2 ubiquitin-conjugating protein
Brassica napus, MapMan bin assignment (PLAZA 5.0)

Identifier: 13.3.3.1.2
Parent bin: Cell cycle organisation > mitosis and meiosis > metaphase to anaphase transition > Anaphase-Promoting Complex/Cyclosome (APC/C)-dependent ubiquitination

Genes assigned to this bin (9):
C05p44470, A01p34600, C05p33600, C06p05670, A08p03130, A05p20120, C01p44050, A05p29040, A06p03090
